EMBL GEMs Novibacillus thermophilus SG 1: Glycerophospholipid metabolism
Organism: Novibacillus thermophilus SG 1
116 reactions and 16 genes.
The model file names no subsystems; reactions are grouped by the subsystem or pathway that their identifiers have in BiGG, VMH, KEGG or MetaCyc, so a group may be only a fragment of its pathway.

- Dodecanoyl-ACP (n-C12:0ACP) + H+ + Phosphate → Acyl carrier protein + Dodecanoly-phosphate (n-C12:0) in the cytosol. Acyl-(acyl carrier protein):phosphate acyltransferase (C12:0), encoded by WP_077721284.1.
- Dodecanoly-phosphate (n-C12:0) + Glycerol 3-phosphate → 1-dodecanoyl-sn-glycerol 3-phosphate + H+ + Phosphate in the cytosol. Acyl-phosphate:glycerol-3-phosphate acyltransferase (C12:0), encoded by WP_077720518.1.
- 1-dodecanoyl-sn-glycerol 3-phosphate + Dodecanoyl-ACP (n-C12:0ACP) → Acyl carrier protein + 1,2-didodecanoyl-sn-glycerol 3-phosphate in the cytosol. 1-tetradecanoyl-sn-glycerol 3-phosphate O-acyltransferase (n-C12:0) (EC 2.3.1.51), no gene assigned.
- CTP + H+ + 1,2-didodecanoyl-sn-glycerol 3-phosphate → CDP-1,2-didodecanoylglycerol + Diphosphate in the cytosol. CDP-diacylglycerol synthetase (n-C12:0) (EC 2.7.7.41), encoded by WP_077720715.1.
- CDP-1,2-didodecanoylglycerol + Glycerol 3-phosphate → CMP + H+ + Phosphatidylglycerophosphate (didodecanoyl, n-C12:0) in the cytosol. Phosphatidylglycerol synthase (n-C12:0) (EC 2.7.8.5), encoded by WP_077721038.1.
- CDP-1,2-didodecanoylglycerol + L-Serine → CMP + H+ + Phosphatidylserine (didodecanoyl, n-C12:0) in the cytosol. Phosphatidylserine syntase (n-C12:0) (EC 2.7.8.8), encoded by WP_077718323.1.
- H+ + Phosphatidylserine (didodecanoyl, n-C12:0) → CO2 + Phosphatidylethanolamine (didodecanoyl, n-C12:0) in the cytosol. Phosphatidylserine decarboxylase (n-C12:0) (EC 4.1.1.65), encoded by WP_077720151.1.
- H+ + Myristoyl-ACP (n-C14:0ACP) + Phosphate → Acyl carrier protein + Tetradecanoyl-phosphate (n-C14:0) in the cytosol. Acyl-(acyl carrier protein):phosphate acyltransferase (C14:0), encoded by WP_077721284.1.
- Glycerol 3-phosphate + Tetradecanoyl-phosphate (n-C14:0) → 1-tetradecanoyl-sn-glycerol 3-phosphate + H+ + Phosphate in the cytosol. Acyl-phosphate:glycerol-3-phosphate acyltransferase (C14:0), encoded by WP_077720518.1.
- 1-tetradecanoyl-sn-glycerol 3-phosphate + Myristoyl-ACP (n-C14:0ACP) → Acyl carrier protein + 1,2-ditetradecanoyl-sn-glycerol 3-phosphate in the cytosol. 1-tetradecanoyl-sn-glycerol 3-phosphate O-acyltransferase (n-C14:0) (EC 2.3.1.51), no gene assigned.
- CTP + H+ + 1,2-ditetradecanoyl-sn-glycerol 3-phosphate → CDP-1,2-ditetradecanoylglycerol + Diphosphate in the cytosol. CDP-diacylglycerol synthetase (n-C14:0) (EC 2.7.7.41), encoded by WP_077720715.1.
- CDP-1,2-ditetradecanoylglycerol + Glycerol 3-phosphate → CMP + H+ + Phosphatidylglycerophosphate (ditetradecanoyl, n-C14:0) in the cytosol. Phosphatidylglycerol synthase (n-C14:0), encoded by WP_077721038.1.
- CDP-1,2-ditetradecanoylglycerol + L-Serine → CMP + H+ + Phosphatidylserine (ditetradecanoyl, n-C14:0) in the cytosol. Phosphatidylserine syntase (n-C14:0), encoded by WP_077718323.1.
- H+ + Phosphatidylserine (ditetradecanoyl, n-C14:0) → CO2 + Phosphatidylethanolamine (ditetradecanoyl, n-C14:0) in the cytosol. Phosphatidylserine decarboxylase (n-C14:0), encoded by WP_077720151.1.
- H+ + Phosphate + Cis-tetradec-7-enoyl-[acyl-carrier protein] (n-C14:1) → Acyl carrier protein + Tetradecanoyl-phosphate (n-C14:1) in the cytosol. Acyl-(acyl carrier protein):phosphate acyltransferase (C14:1), encoded by WP_077721284.1.
- Glycerol 3-phosphate + Tetradecanoyl-phosphate (n-C14:1) → 1-tetradec-7-enoyl-sn-glycerol 3-phosphate + H+ + Phosphate in the cytosol. Acyl-phosphate:glycerol-3-phosphate acyltransferase (C14:1), encoded by WP_077720518.1.
- 1-tetradec-7-enoyl-sn-glycerol 3-phosphate + Cis-tetradec-7-enoyl-[acyl-carrier protein] (n-C14:1) → Acyl carrier protein + 1,2-ditetradec-7-enoyl-sn-glycerol 3-phosphate in the cytosol. 1-tetradec-7-enoyl-sn-glycerol 3-phosphate O-acyltransferase (n-C14:1) (EC 2.3.1.51), no gene assigned.
- CTP + H+ + 1,2-ditetradec-7-enoyl-sn-glycerol 3-phosphate → CDP-1,2-ditetradec-7-enoylglycerol + Diphosphate in the cytosol. CDP-diacylglycerol synthetase (n-C14:1) (EC 2.7.7.41), no gene assigned.
- CDP-1,2-ditetradec-7-enoylglycerol + Glycerol 3-phosphate → CMP + H+ + Phosphatidylglycerophosphate (ditetradec-7-enoyl, n-C14:1) in the cytosol. Phosphatidylglycerol synthase (n-C14:1), encoded by WP_077721038.1.
- H2O + Phosphatidylglycerophosphate (ditetradec-7-enoyl, n-C14:1) → Phosphatidylglycerol (ditetradec-7-enoyl, n-C14:1) + Phosphate in the cytosol. Phosphatidylglycerol phosphate phosphatase (n-C14:1), no gene assigned.
- CDP-1,2-ditetradec-7-enoylglycerol + L-Serine → CMP + H+ + Phosphatidylserine (ditetradec-7-enoyl, n-C14:1) in the cytosol. Phosphatidylserine syntase (n-C14:1), encoded by WP_077718323.1.
- H+ + Phosphatidylserine (ditetradec-7-enoyl, n-C14:1) → CO2 + Phosphatidylethanolamine (ditetradec-7-enoyl, n-C14:1) in the cytosol. Phosphatidylserine decarboxylase (n-C14:1), encoded by WP_077720151.1.
- H+ + Palmitoyl-ACP (n-C16:0ACP) + Phosphate → Acyl carrier protein + Hexadecanoyl-phosphate (n-C16:0) in the cytosol. Acyl-(acyl carrier protein):phosphate acyltransferase (C16:0), encoded by WP_077721284.1.
- Glycerol 3-phosphate + Hexadecanoyl-phosphate (n-C16:0) → 1-hexadecanoyl-sn-glycerol 3-phosphate + H+ + Phosphate in the cytosol. Acyl-phosphate:glycerol-3-phosphate acyltransferase (C16:0), encoded by WP_077720518.1.
- 1-hexadecanoyl-sn-glycerol 3-phosphate + Palmitoyl-ACP (n-C16:0ACP) → Acyl carrier protein + 1,2-dihexadecanoyl-sn-glycerol 3-phosphate in the cytosol. 1-hexadecanoyl-sn-glycerol 3-phosphate O-acyltransferase (n-C16:0) (EC 2.3.1.51), encoded by WP_077720201.1.
- CTP + H+ + 1,2-dihexadecanoyl-sn-glycerol 3-phosphate → CDP-1,2-dihexadecanoylglycerol + Diphosphate in the cytosol. CDP-diacylglycerol synthetase (n-C16:0) (EC 2.7.7.41), encoded by WP_077720715.1.
- CDP-1,2-dihexadecanoylglycerol + Glycerol 3-phosphate → CMP + H+ + Phosphatidylglycerophosphate (dihexadecanoyl, n-C16:0) in the cytosol. Phosphatidylglycerol synthase (n-C16:0) (EC 2.7.8.5), encoded by WP_077721038.1.
- CDP-1,2-dihexadecanoylglycerol + L-Serine → CMP + H+ + Phosphatidylserine (dihexadecanoyl, n-C16:0) in the cytosol. Phosphatidylserine syntase (n-C16:0) (EC 2.7.8.8), encoded by WP_077718323.1.
- H+ + Phosphatidylserine (dihexadecanoyl, n-C16:0) → CO2 + Phosphatidylethanolamine (dihexadecanoyl, n-C16:0) in the cytosol. Phosphatidylserine decarboxylase (n-C16:0) (EC 4.1.1.65), encoded by WP_077720151.1.
- H+ + Cis-hexadec-9-enoyl-[acyl-carrier protein] (n-C16:1) + Phosphate → Acyl carrier protein + Hexadecanoyl-phosphate (n-C16:1) in the cytosol. Acyl-(acyl carrier protein):phosphate acyltransferase (C16:1), encoded by WP_077721284.1.
- Glycerol 3-phosphate + Hexadecanoyl-phosphate (n-C16:1) → 1-hexadec-9-enoyl-sn-glycerol 3-phosphate + H+ + Phosphate in the cytosol. Acyl-phosphate:glycerol-3-phosphate acyltransferase (C16:1), encoded by WP_077720518.1.
- 1-hexadec-9-enoyl-sn-glycerol 3-phosphate + Cis-hexadec-9-enoyl-[acyl-carrier protein] (n-C16:1) → Acyl carrier protein + 1,2-dihexadec-9-enoyl-sn-glycerol 3-phosphate in the cytosol. 1-hexadec-7-enoyl-sn-glycerol 3-phosphate O-acyltransferase (n-C16:1) (EC 2.3.1.51), encoded by WP_077720201.1.
- CTP + H+ + 1,2-dihexadec-9-enoyl-sn-glycerol 3-phosphate → CDP-1,2-dihexadec-9-enoylglycerol + Diphosphate in the cytosol. CDP-diacylglycerol synthetase (n-C16:1) (EC 2.7.7.41), encoded by WP_077720715.1.
- CDP-1,2-dihexadec-9-enoylglycerol + Glycerol 3-phosphate → CMP + H+ + Phosphatidylglycerophosphate (dihexadec-9-enoyl, n-C16:1) in the cytosol. Phosphatidylglycerol synthase (n-C16:1) (EC 2.7.8.5), encoded by WP_077721038.1.
- CDP-1,2-dihexadec-9-enoylglycerol + L-Serine → CMP + H+ + Phosphatidylserine (dihexadec-9-enoyl, n-C16:1) in the cytosol. Phosphatidylserine syntase (n-C16:1) (EC 2.7.8.8), encoded by WP_077718323.1.
- H+ + Phosphatidylserine (dihexadec-9-enoyl, n-C16:1) → CO2 + Phosphatidylethanolamine (dihexadec-9enoyl, n-C16:1) in the cytosol. Phosphatidylserine decarboxylase (n-C16:1) (EC 4.1.1.65), encoded by WP_077720151.1.
- H+ + Octadecanoyl-ACP (n-C18:0ACP) + Phosphate → Acyl carrier protein + Octadecanoyl-phosphate (n-C18:0) in the cytosol. Acyl-(acyl carrier protein):phosphate acyltransferase (C18:0), encoded by WP_077721284.1.
- Glycerol 3-phosphate + Octadecanoyl-phosphate (n-C18:0) → 1-octadecanoyl-sn-glycerol 3-phosphate + H+ + Phosphate in the cytosol. Acyl-phosphate:glycerol-3-phosphate acyltransferase (C18:0), encoded by WP_077720518.1.
- 1-octadecanoyl-sn-glycerol 3-phosphate + Octadecanoyl-ACP (n-C18:0ACP) → Acyl carrier protein + 1,2-dioctadecanoyl-sn-glycerol 3-phosphate in the cytosol. 1-octadecanoyl-sn-glycerol 3-phosphate O-acyltransferase (n-C18:0) (EC 2.3.1.51), encoded by WP_077720201.1.
- CTP + H+ + 1,2-dioctadecanoyl-sn-glycerol 3-phosphate → CDP-1,2-dioctadecanoylglycerol + Diphosphate in the cytosol. CDP-diacylglycerol synthetase (n-C18:0) (EC 2.7.7.41), encoded by WP_077720715.1.
- CDP-1,2-dioctadecanoylglycerol + Glycerol 3-phosphate → CMP + H+ + Phosphatidylglycerophosphate (dioctadecanoyl, n-C18:0) in the cytosol. Phosphatidylglycerol synthase (n-C18:0) (EC 2.7.8.5), encoded by WP_077721038.1.
- CDP-1,2-dioctadecanoylglycerol + L-Serine → CMP + H+ + Phosphatidylserine (dioctadecanoyl, n-C18:0) in the cytosol. Phosphatidylserine syntase (n-C18:0) (EC 2.7.8.8), encoded by WP_077718323.1.
- H+ + Phosphatidylserine (dioctadecanoyl, n-C18:0) → CO2 + Phosphatidylethanolamine (dioctadecanoyl, n-C18:0) in the cytosol. Phosphatidylserine decarboxylase (n-C18:0) (EC 4.1.1.65), encoded by WP_077720151.1.
- H+ + Cis-octadec-11-enoyl-[acyl-carrier protein] (n-C18:1) + Phosphate → Acyl carrier protein + Octadecanoyl-phosphate (n-C18:1) in the cytosol. Acyl-(acyl carrier protein):phosphate acyltransferase (C18:1), encoded by WP_077721284.1.
- Glycerol 3-phosphate + Octadecanoyl-phosphate (n-C18:1) → 1-octadec-11-enoyl-sn-glycerol 3-phosphate + H+ + Phosphate in the cytosol. Acyl-phosphate:glycerol-3-phosphate acyltransferase (C18:1), encoded by WP_077720518.1.
- 1-octadec-11-enoyl-sn-glycerol 3-phosphate + Cis-octadec-11-enoyl-[acyl-carrier protein] (n-C18:1) → Acyl carrier protein + 1,2-dioctadec-11-enoyl-sn-glycerol 3-phosphate in the cytosol. 1-octadec-7-enoyl-sn-glycerol 3-phosphate O-acyltransferase (n-C18:1) (EC 2.3.1.51), encoded by WP_077720201.1.
- CTP + H+ + 1,2-dioctadec-11-enoyl-sn-glycerol 3-phosphate → CDP-1,2-dioctadec-11-enoylglycerol + Diphosphate in the cytosol. CDP-diacylglycerol synthetase (n-C18:1) (EC 2.7.7.41), encoded by WP_077720715.1.
- CDP-1,2-dioctadec-11-enoylglycerol + Glycerol 3-phosphate → CMP + H+ + Phosphatidylglycerophosphate (dioctadec-11-enoyl, n-C18:1) in the cytosol. Phosphatidylglycerol synthase (n-C18:1) (EC 2.7.8.5), encoded by WP_077721038.1.
- CDP-1,2-dioctadec-11-enoylglycerol + L-Serine → CMP + H+ + Phosphatidylserine (dioctadec-11-enoyl, n-C18:1) in the cytosol. Phosphatidylserine syntase (n-C18:1) (EC 2.7.8.8), encoded by WP_077718323.1.
- H+ + Phosphatidylserine (dioctadec-11-enoyl, n-C18:1) → CO2 + Phosphatidylethanolamine (dioctadec-11-enoyl, n-C18:1) in the cytosol. Phosphatidylserine decarboxylase (n-C18:1) (EC 4.1.1.65), encoded by WP_077720151.1.
- Acetol + H+ + NADH → (R)-Propane-1,2-diol + NAD+ in the cytosol. Aldose reductase (acetol), no gene assigned.
- 1,2-Diacyl-sn-glycerol (didodecanoyl, n-C12:0) + ATP → ADP + H+ + 1,2-didodecanoyl-sn-glycerol 3-phosphate in the cytosol. Diacylglycerol kinase (n-C12:0), encoded by WP_077719184.1.
- 1,2-Diacyl-sn-glycerol (ditetradecanoyl, n-C14:0) + ATP → ADP + H+ + 1,2-ditetradecanoyl-sn-glycerol 3-phosphate in the cytosol. Diacylglycerol kinase (n-C14:0), encoded by WP_077719184.1.
- 1,2-Diacyl-sn-glycerol (dihexadecanoyl, n-C16:0) + ATP → ADP + H+ + 1,2-dihexadecanoyl-sn-glycerol 3-phosphate in the cytosol. Diacylglycerol kinase (n-C16:0) (EC 2.7.1.107), encoded by WP_077719184.1.
- 1,2-Diacyl-sn-glycerol (dihexadec-9-enoyl, n-C16:1) + ATP → ADP + H+ + 1,2-dihexadec-9-enoyl-sn-glycerol 3-phosphate in the cytosol. Diacylglycerol kinase (n-C16:1), encoded by WP_077719184.1.
- 1,2-Diacyl-sn-glycerol (dioctadecanoyl, n-C18:0) + ATP → ADP + H+ + 1,2-dioctadecanoyl-sn-glycerol 3-phosphate in the cytosol. Diacylglycerol kinase (n-C18:0), encoded by WP_077719184.1.
- 1,2-Diacyl-sn-glycerol (dioctadec-11-enoyl, n-C18:1) + ATP → ADP + H+ + 1,2-dioctadec-11-enoyl-sn-glycerol 3-phosphate in the cytosol. Diacylglycerol kinase (n-C18:1), encoded by WP_077719184.1.
- 2-tetradec-7-enoyl-sn-glycerol 3-phosphate + H2O → Glycerol 3-phosphate + 2 H+ + Tetradecenoate (n-C14:1) in the cytosol. Lysophospholipase L2 (2-acylglycerophosphotidate, n-C14:1) (EC 3.1.1.5), encoded by WP_077719342.1 or WP_077720092.1.
- Dodecanoyl-ACP (n-C12:0ACP) + Glycerol 3-phosphate → 1-dodecanoyl-sn-glycerol 3-phosphate + Acyl carrier protein in the cytosol. Glycerol-3-phosphate acyltransferase (C12:0) (EC 2.3.1.15), encoded by WP_077721284.1.
- Glycerol 3-phosphate + Myristoyl-ACP (n-C14:0ACP) → 1-tetradecanoyl-sn-glycerol 3-phosphate + Acyl carrier protein in the cytosol. Glycerol-3-phosphate acyltransferase (C14:0) (EC 2.3.1.15), encoded by WP_077721284.1.
- Glycerol 3-phosphate + Palmitoyl-ACP (n-C16:0ACP) → 1-hexadecanoyl-sn-glycerol 3-phosphate + Acyl carrier protein in the cytosol. Glycerol-3-phosphate acyltransferase (C16:0) (EC 2.3.1.15), encoded by WP_077720518.1 or WP_077721284.1.
- Glycerol 3-phosphate + Cis-hexadec-9-enoyl-[acyl-carrier protein] (n-C16:1) → 1-hexadec-9-enoyl-sn-glycerol 3-phosphate + Acyl carrier protein in the cytosol. Glycerol-3-phosphate acyltransferase (C16:1) (EC 2.3.1.15), encoded by WP_077720518.1 or WP_077721284.1.
- Glycerol 3-phosphate + Octadecanoyl-ACP (n-C18:0ACP) → 1-octadecanoyl-sn-glycerol 3-phosphate + Acyl carrier protein in the cytosol. Glycerol-3-phosphate acyltransferase (C18:0) (EC 2.3.1.15), encoded by WP_077720518.1 or WP_077721284.1.
- Glycerol 3-phosphate + Cis-octadec-11-enoyl-[acyl-carrier protein] (n-C18:1) → 1-octadec-11-enoyl-sn-glycerol 3-phosphate + Acyl carrier protein in the cytosol. Glycerol-3-phosphate acyltransferase (C18:1) (EC 2.3.1.15), encoded by WP_077720518.1 or WP_077721284.1.
- Glycerol 3-phosphate + NAD+ ⇌ Dihydroxyacetone phosphate + H+ + NADH in the cytosol. Glycerol-3-phosphate dehydrogenase (NAD) (EC 1.1.1.94), encoded by WP_077718993.1 or WP_077721410.1.
- Glycerol 3-phosphate + Menaquinone 7 → Dihydroxyacetone phosphate + Menaquinol 7 in the cytosol. Glycerol 3 phosphate dehydrogenase  menaquinone 7, encoded by WP_077718946.1.
- 2-Acyl-sn-glycero-3-phosphoethanolamine (n-C12:0) + H2O → Dodecanoate (n-C12:0) + Sn-Glycero-3-phosphoethanolamine + H+ in the cytosol. Lysophospholipase L2 (2-acylglycerophosphoethanolamine, n-C12:0), encoded by WP_077719342.1 or WP_077720092.1.
- 2-Acyl-sn-glycero-3-phosphoglycerol (n-C12:0) + ATP + Dodecanoate (n-C12:0) → AMP + Phosphatidylglycerol (didodecanoyl, n-C12:0) + Diphosphate in the cytosol. 2-acyl-glycerophospho-glycerol acyltransferase (n-C12:0), no gene assigned.
- Sn-Glycero-3-phosphoethanolamine + H2O → Ethanolamine + Glycerol 3-phosphate + H+ in the cytosol. Glycerophosphodiester phosphodiesterase (Glycerophosphoethanolamine) (EC 3.1.4.46), encoded by WP_077719654.1 or WP_077719814.1 or WP_077721202.1.
- 2-Acyl-sn-glycero-3-phosphoethanolamine (n-C14:0) + H2O → Sn-Glycero-3-phosphoethanolamine + H+ + Tetradecanoate (n-C14:0) in the cytosol. Lysophospholipase L2 (2-acylglycerophosphoethanolamine, n-C14:0), encoded by WP_077719342.1 or WP_077720092.1.
- 2-Acyl-sn-glycero-3-phosphoglycerol (n-C14:0) + ATP + Tetradecanoate (n-C14:0) → AMP + Phosphatidylglycerol (ditetradecanoyl, n-C14:0) + Diphosphate in the cytosol. 2-acyl-glycerophospho-glycerol acyltransferase (n-C14:0), no gene assigned.
- 2-Acyl-sn-glycero-3-phosphoethanolamine (n-C14:1) + H2O → Sn-Glycero-3-phosphoethanolamine + H+ + Tetradecenoate (n-C14:1) in the cytosol. Lysophospholipase L2 (2-acylglycerophosphoethanolamine, n-C14:1), encoded by WP_077719342.1 or WP_077720092.1.
- 2-Acyl-sn-glycero-3-phosphoethanolamine (n-C16:0) + H2O → Sn-Glycero-3-phosphoethanolamine + H+ + Hexadecanoate (n-C16:0) in the cytosol. Lysophospholipase L2 (2-acylglycerophosphoethanolamine, n-C16:0) (EC 3.1.1.5), encoded by WP_077719342.1 or WP_077720092.1.
- 2-Acyl-sn-glycero-3-phosphoglycerol (n-C16:0) + ATP + Hexadecanoate (n-C16:0) → AMP + Phosphatidylglycerol (dihexadecanoyl, n-C16:0) + Diphosphate in the cytosol. 2-acyl-glycerophospho-glycerol acyltransferase (n-C16:0), no gene assigned.
- 2-Acyl-sn-glycero-3-phosphoethanolamine (n-C16:1) + H2O → Sn-Glycero-3-phosphoethanolamine + H+ + Hexadecenoate (n-C16:1) in the cytosol. Lysophospholipase L2 (2-acylglycerophosphoethanolamine, n-C16:1), encoded by WP_077719342.1 or WP_077720092.1.
- 2-Acyl-sn-glycero-3-phosphoglycerol (n-C16:1) + ATP + Hexadecenoate (n-C16:1) → AMP + Phosphatidylglycerol (dihexadec-9-enoyl, n-C16:1) + Diphosphate in the cytosol. 2-acyl-glycerophospho-glycerol acyltransferase (n-C16:1), no gene assigned.
- 2-Acyl-sn-glycero-3-phosphoethanolamine (n-C18:0) + H2O → Sn-Glycero-3-phosphoethanolamine + H+ + Octadecanoate (n-C18:0) in the cytosol. Lysophospholipase L2 (2-acylglycerophosphoethanolamine, n-C18:0) (EC 3.1.1.5), encoded by WP_077719342.1 or WP_077720092.1.
- 2-Acyl-sn-glycero-3-phosphoglycerol (n-C18:0) + ATP + Octadecanoate (n-C18:0) → AMP + Phosphatidylglycerol (dioctadecanoyl, n-C18:0) + Diphosphate in the cytosol. 2-acyl-glycerophospho-glycerol acyltransferase (n-C18:0), no gene assigned.
- 2-Acyl-sn-glycero-3-phosphoethanolamine (n-C18:1) + H2O → Sn-Glycero-3-phosphoethanolamine + H+ + Octadecenoate (n-C18:1) in the cytosol. Lysophospholipase L2 (2-acylglycerophosphoethanolamine, n-C18:1), encoded by WP_077719342.1 or WP_077720092.1.
- 2-Acyl-sn-glycero-3-phosphoglycerol (n-C18:1) + ATP + Octadecenoate (n-C18:1) → AMP + Phosphatidylglycerol (dioctadec-11-enoyl, n-C18:1) + Diphosphate in the cytosol. 2-acyl-glycerophospho-glycerol acyltransferase (n-C18:1), no gene assigned.
- 2-Acyl-sn-glycero-3-phosphoglycerol (n-C12:0) + H2O → Dodecanoate (n-C12:0) + Glycerophosphoglycerol + H+ in the cytosol. Lysophospholipase L2 (2-acylglycerophosphoglycerol, n-C12:0), encoded by WP_077719342.1 or WP_077720092.1.
- Glycerophosphoglycerol + H2O → Glycerol + Glycerol 3-phosphate + H+ in the cytosol. Glycerophosphodiester phosphodiesterase (Glycerophosphoglycerol) (EC 3.1.4.46), encoded by WP_077719654.1 or WP_077719814.1 or WP_077721202.1.
- 2-Acyl-sn-glycero-3-phosphoglycerol (n-C14:0) + H2O → Glycerophosphoglycerol + H+ + Tetradecanoate (n-C14:0) in the cytosol. Lysophospholipase L2 (2-acylglycerophosphoglycerol, n-C14:0), encoded by WP_077719342.1 or WP_077720092.1.
- 2-Acyl-sn-glycero-3-phosphoglycerol (n-C16:0) + H2O → Glycerophosphoglycerol + H+ + Hexadecanoate (n-C16:0) in the cytosol. Lysophospholipase L2 (2-acylglycerophosphoglycerol, n-C16:0), encoded by WP_077719342.1 or WP_077720092.1.
- 2-Acyl-sn-glycero-3-phosphoglycerol (n-C16:1) + H2O → Glycerophosphoglycerol + H+ + Hexadecenoate (n-C16:1) in the cytosol. Lysophospholipase L2 (2-acylglycerophosphoglycerol, n-C16:1), encoded by WP_077719342.1 or WP_077720092.1.
- 2-Acyl-sn-glycero-3-phosphoglycerol (n-C18:0) + H2O → Glycerophosphoglycerol + H+ + Octadecanoate (n-C18:0) in the cytosol. Lysophospholipase L2 (2-acylglycerophosphoglycerol, n-C18:0), encoded by WP_077719342.1 or WP_077720092.1.
- 2-Acyl-sn-glycero-3-phosphoglycerol (n-C18:1) + H2O → Glycerophosphoglycerol + H+ + Octadecenoate (n-C18:1) in the cytosol. Lysophospholipase L2 (2-acylglycerophosphoglycerol, n-C18:1), encoded by WP_077719342.1 or WP_077720092.1.
- H2O + 1,2-didodecanoyl-sn-glycerol 3-phosphate → 1,2-Diacyl-sn-glycerol (didodecanoyl, n-C12:0) + Phosphate in the periplasm. Phosphatidate phosphatase (periplasmic, n-C12:0), no gene assigned.
- H2O + 1,2-ditetradecanoyl-sn-glycerol 3-phosphate → 1,2-Diacyl-sn-glycerol (ditetradecanoyl, n-C14:0) + Phosphate in the periplasm. Phosphatidate phosphatase (periplasmic, n-C14:0), no gene assigned.
- H2O + 1,2-dihexadecanoyl-sn-glycerol 3-phosphate → 1,2-Diacyl-sn-glycerol (dihexadecanoyl, n-C16:0) + Phosphate in the periplasm. Phosphatidate phosphatase (periplasmic, n-C16:0) (EC 3.1.3.4), no gene assigned.
- H2O + 1,2-dihexadec-9-enoyl-sn-glycerol 3-phosphate → 1,2-Diacyl-sn-glycerol (dihexadec-9-enoyl, n-C16:1) + Phosphate in the periplasm. Phosphatidate phosphatase (periplasmic, n-C16:1), no gene assigned.
- H2O + 1,2-dioctadecanoyl-sn-glycerol 3-phosphate → 1,2-Diacyl-sn-glycerol (dioctadecanoyl, n-C18:0) + Phosphate in the periplasm. Phosphatidate phosphatase (periplasmic, n-C18:0), no gene assigned.
- H2O + 1,2-dioctadec-11-enoyl-sn-glycerol 3-phosphate → 1,2-Diacyl-sn-glycerol (dioctadec-11-enoyl, n-C18:1) + Phosphate in the periplasm. Phosphatidate phosphatase (periplasmic, n-C18:1), no gene assigned.
- H2O + Phosphatidylglycerophosphate (didodecanoyl, n-C12:0) → Phosphatidylglycerol (didodecanoyl, n-C12:0) + Phosphate in the periplasm. Phosphatidylglycerol phosphate phosphatase (periplasm, n-C14:0) (EC 3.1.3.27), no gene assigned.
- H2O + Phosphatidylglycerol (didodecanoyl, n-C12:0) → 2-Acyl-sn-glycero-3-phosphoglycerol (n-C12:0) + Dodecanoate (n-C12:0) + H+ in the periplasm. Phospholipase A1 (phosphatidylglycerol, n-C12:0) (periplasm), no gene assigned.
- H2O + Phosphatidylglycerophosphate (ditetradecanoyl, n-C14:0) → Phosphatidylglycerol (ditetradecanoyl, n-C14:0) + Phosphate in the periplasm. Phosphatidylglycerol phosphate phosphatase (periplasm, n-C14:0), no gene assigned.
- H2O + Phosphatidylglycerol (ditetradecanoyl, n-C14:0) → 2-Acyl-sn-glycero-3-phosphoglycerol (n-C14:0) + H+ + Tetradecanoate (n-C14:0) in the periplasm. Phospholipase A1 (phosphatidylglycerol, n-C14:0) (periplasm), no gene assigned.
- H2O + Phosphatidylglycerophosphate (ditetradec-7-enoyl, n-C14:1) → Phosphatidylglycerol (ditetradec-7-enoyl, n-C14:1) + Phosphate in the periplasm. Phosphatidylglycerol phosphate phosphatase (periplasm, n-C14:1), no gene assigned.
- 2 Phosphatidylglycerol (ditetradec-7-enoyl, n-C14:1) ⇌ Cardiolipin (tetratetradec-7-enoyl, n-C14:1) + Glycerol in the periplasm. Cardiolipin synthase (periplasmic, n-C14:1), no gene assigned.
- Cardiolipin (tetratetradec-7-enoyl, n-C14:1) + H2O → H+ + 1,2-ditetradec-7-enoyl-sn-glycerol 3-phosphate + Phosphatidylglycerol (ditetradec-7-enoyl, n-C14:1) in the periplasm. Cardiolipin hydrolase (periplasm, n-C14:1), no gene assigned.
- H2O + 1,2-ditetradec-7-enoyl-sn-glycerol 3-phosphate → 2-tetradec-7-enoyl-sn-glycerol 3-phosphate + Tetradecenoate (n-C14:1) in the periplasm. Phospholipase A1 (phosphatidate, n-C14:1) (periplasm) (EC 3.1.1.32), no gene assigned.
- H2O + Phosphatidylglycerophosphate (dihexadecanoyl, n-C16:0) → Phosphatidylglycerol (dihexadecanoyl, n-C16:0) + Phosphate in the periplasm. Phosphatidylglycerol phosphate phosphatase (periplasm, n-C16:0) (EC 3.1.3.27), no gene assigned.
- H2O + Phosphatidylglycerol (dihexadecanoyl, n-C16:0) → 2-Acyl-sn-glycero-3-phosphoglycerol (n-C16:0) + H+ + Hexadecanoate (n-C16:0) in the periplasm. Phospholipase A1 (phosphatidylglycerol, n-C16:0) (periplasm), no gene assigned.
- H2O + Phosphatidylglycerophosphate (dihexadec-9-enoyl, n-C16:1) → Phosphatidylglycerol (dihexadec-9-enoyl, n-C16:1) + Phosphate in the periplasm. Phosphatidylglycerol phosphate phosphatase (periplasm, n-C16:1) (EC 3.1.3.27), no gene assigned.
- H2O + Phosphatidylglycerol (dihexadec-9-enoyl, n-C16:1) → 2-Acyl-sn-glycero-3-phosphoglycerol (n-C16:1) + H+ + Hexadecenoate (n-C16:1) in the periplasm. Phospholipase A1 (phosphatidylglycerol, n-C16:1) (periplasm), no gene assigned.
- H2O + Phosphatidylglycerophosphate (dioctadecanoyl, n-C18:0) → Phosphatidylglycerol (dioctadecanoyl, n-C18:0) + Phosphate in the periplasm. Phosphatidylglycerol phosphate phosphatase (periplasm, n-C18:0) (EC 3.1.3.27), no gene assigned.
- H2O + Phosphatidylglycerol (dioctadecanoyl, n-C18:0) → 2-Acyl-sn-glycero-3-phosphoglycerol (n-C18:0) + H+ + Octadecanoate (n-C18:0) in the periplasm. Phospholipase A1 (phosphatidylglycerol, n-C18:0) (periplasm), no gene assigned.
- H2O + Phosphatidylglycerophosphate (dioctadec-11-enoyl, n-C18:1) → Phosphatidylglycerol (dioctadec-11-enoyl, n-C18:1) + Phosphate in the periplasm. Phosphatidylglycerol phosphate phosphatase (periplasm, n-C18:1) (EC 3.1.3.27), no gene assigned.
- H2O + Phosphatidylglycerol (dioctadec-11-enoyl, n-C18:1) → 2-Acyl-sn-glycero-3-phosphoglycerol (n-C18:1) + H+ + Octadecenoate (n-C18:1) in the periplasm. Phospholipase A1 (phosphatidylglycerol, n-C18:1) (periplasm), no gene assigned.
- H2O + Phosphatidylethanolamine (didodecanoyl, n-C12:0) → 2-Acyl-sn-glycero-3-phosphoethanolamine (n-C12:0) + Dodecanoate (n-C12:0) + H+ in the periplasm. Phospholipase A1 (phosphatidylethanolamine, n-C12:0) (periplasm), no gene assigned.
- H2O + Phosphatidylethanolamine (ditetradecanoyl, n-C14:0) → 2-Acyl-sn-glycero-3-phosphoethanolamine (n-C14:0) + H+ + Tetradecanoate (n-C14:0) in the periplasm. Phospholipase A1 (phosphatidylethanolamine, n-C14:0) (periplasm), no gene assigned.
- H2O + Phosphatidylethanolamine (ditetradec-7-enoyl, n-C14:1) → 2-Acyl-sn-glycero-3-phosphoethanolamine (n-C14:1) + H+ + Tetradecenoate (n-C14:1) in the periplasm. Phospholipase A1 (phosphatidylethanolamine, n-C14:1) (periplasm), no gene assigned.
- H2O + Phosphatidylethanolamine (dihexadecanoyl, n-C16:0) → 2-Acyl-sn-glycero-3-phosphoethanolamine (n-C16:0) + H+ + Hexadecanoate (n-C16:0) in the periplasm. Phospholipase A1 (phosphatidylethanolamine, n-C16:0) (periplasm) (EC 3.1.1.32), no gene assigned.
- H2O + Phosphatidylethanolamine (dihexadec-9enoyl, n-C16:1) → 2-Acyl-sn-glycero-3-phosphoethanolamine (n-C16:1) + H+ + Hexadecenoate (n-C16:1) in the periplasm. Phospholipase A1 (phosphatidylethanolamine, n-C16:1) (periplasm), no gene assigned.
- H2O + Phosphatidylethanolamine (dioctadecanoyl, n-C18:0) → 2-Acyl-sn-glycero-3-phosphoethanolamine (n-C18:0) + H+ + Octadecanoate (n-C18:0) in the periplasm. Phospholipase A1 (phosphatidylethanolamine, n-C18:0) (periplasm) (EC 3.1.1.32), no gene assigned.
- H2O + Phosphatidylethanolamine (dioctadec-11-enoyl, n-C18:1) → 2-Acyl-sn-glycero-3-phosphoethanolamine (n-C18:1) + H+ + Octadecenoate (n-C18:1) in the periplasm. Phospholipase A1 (phosphatidylethanolamine, n-C18:1) (periplasm), no gene assigned.